L-methionine biosynthesis via salvage pathway in Roseibium marinum

Class: Amino-acid biosynthesis. Proteins placed by automatic annotation (unreviewed entries).

Sub-pathway: S-methyl-5-thio-alpha-D-ribose 1-phosphate from S-methyl-5'-thioadenosine (phosphorylase route)
Step 1 of 1: S-methyl-5'-thioadenosine phosphorylase (EC 2.4.2.28). Genes: mtnP (CLV41_108238, A0A2S3UQH8)
  S-methyl-5'-thioadenosine + phosphate = 5-(methylsulfanyl)-alpha-D-ribose 1-phosphate + adenine [RHEA:11852]

Sub-pathway: L-methionine from S-methyl-5-thio-alpha-D-ribose 1-phosphate
Step 1 of 6: S-methyl-5-thioribose-1-phosphate isomerase (EC 5.3.1.23). Genes: mtnA (CLV41_11260, A0A2S3ULR8), mtnA (CLV41_108266, A0A2S3UQ56)
  5-(methylsulfanyl)-alpha-D-ribose 1-phosphate = 5-(methylsulfanyl)-D-ribulose 1-phosphate [RHEA:19989]
  5-deoxy-alpha-D-ribose 1-phosphate = 5-deoxy-D-ribulose 1-phosphate [RHEA:61296]
